One subsystem of Gut microbiome atlas model msp_0883, a genome-scale metabolic model of [Clostridium] spiroforme (metagenomic species pangenome msp_0883): 14 reactions.
The model file names no subsystems; reactions are grouped by the subsystem or pathway that their identifiers have in BiGG, VMH, KEGG or MetaCyc, so a group may be only a fragment of its pathway.

- NADH + H+ + Dihydrofolate -> NAD + Tetrahydrofolate in the cytosol. 5,6,7,8-Tetrahydrofolate:NAD+ oxidoreductase (EC 1.5.1.3), no gene assigned.
- ATP + Formate + Tetrahydrofolate -> ADP + Phosphate + 10-Formyltetrahydrofolate in the cytosol. Formate:tetrahydrofolate ligase (ADP-forming) (EC 3.5.4.9, 6.3.4.3), no gene assigned.
- H2O + 5-10-Methenyltetrahydrofolate <-> H+ + 10-Formyltetrahydrofolate in the cytosol. 5,10-Methenyltetrahydrofolate 5-hydrolase(decyclizing) (EC 3.5.4.9, 6.3.4.3), no gene assigned.
- 10-Formyltetrahydrofolate + L-Methionyl-tRNA -> H+ + Tetrahydrofolate + N-Formylmethionyl-tRNA in the cytosol. 10-Formyltetrahydrofolate:L-methionyl-tRNA N-formyltransferase (EC 2.1.2.9), no gene assigned.
- 2 NADP + Tetrahydrofolate -> 2 NADPH + 2 H+ + Folate in the cytosol. dihydrofolate reductase (EC 1.5.1.3), no gene assigned.
- 2 NAD + Tetrahydrofolate <-> 2 NADH + 2 H+ + Folate in the cytosol. 5,6,7,8-Tetrahydrofolate:NAD+ oxidoreductase (EC 1.5.1.3), no gene assigned.
- NADPH + H+ + Dihydrofolate -> NADP + Tetrahydrofolate in the cytosol. 5,6,7,8-Tetrahydrofolate:NADP+ oxidoreductase (EC 1.5.1.3), no gene assigned.
- NADP + 5-10-Methylenetetrahydrofolate <-> NADPH + 5-10-Methenyltetrahydrofolate in the cytosol. 5,10-methylenetetrahydrofolate:NADP+ oxidoreductase (EC 1.5.1.5), no gene assigned.
- H2O + 5-10-Methenyltetrahydrofolate + GAR -> 2 H+ + Tetrahydrofolate + N-Formyl-GAR in the cytosol. rxn03005 (EC 2.1.2.2), no gene assigned.
- NADPH + H+ + 5-10-Methylenetetrahydrofolate -> NADP + 5-Methyltetrahydrofolate in the cytosol. 5-methyltetrahydrofolate:NADP+ oxidoreductase (EC 1.5.1.20, 1.7.99.5), no gene assigned.
- NAD + Dihydrofolate -> NADH + H+ + Folate in the cytosol. Dihydrofolate:NAD+ oxidoreductase (EC 1.5.1.3), no gene assigned.
- NADP + Dihydrofolate -> NADPH + H+ + Folate in the cytosol. Dihydrofolate:NADP+ oxidoreductase (EC 1.5.1.3), no gene assigned.
- ATP + 5-Formyltetrahydrofolate -> ADP + Phosphate + 5-10-Methenyltetrahydrofolate in the cytosol. 5-Formyltetrahydrofolate cyclo-ligase (ADP-forming) (EC 6.3.3.2), no gene assigned.
- NADH + H+ + 5-10-Methylenetetrahydrofolate -> NAD + 5-Methyltetrahydrofolate in the cytosol. 5-methyltetrahydrofolate:NAD+ oxidoreductase (EC 1.5.1.20), no gene assigned.

Subsystem: One carbon pool by folate